Organism: Mus musculus (translated from human by orthology)
Evidence: text mining, prediction, high-throughput screens or automatic expansion of pathway diagrams; not curated as such by hand

Text-mined or predicted regulation:
Transcription factors without a cited paper, each regulates transcription of [this gene product]: Cebpa, E2f4, Ets1, Fos, Foxa1, Foxp1, Hnf4a, Mitf, Tp53 [PAZAR, DoRothEA confidence D]; Maff, Mafk, Nr3c1, Sp1, Srebf1 [ENCODE-proximal]; Nfya, Tgif2 [ReMap, DoRothEA confidence D]; Nfyb [ARACNe-GTEx, ReMap, DoRothEA confidence C]

Target: Tmem14c
Identifier: Q9CQN6
Protein name: Transmembrane protein 14C